A KEGG organism pathway
Organism: Alkalibacter rhizosphaerae (Prokaryotes > Bacteria > Clostridia > Alkalibacter)
The steps and any description are KEGG's general ones. This genome's genes are matched to them by orthology.

Interactions and regulation (reference wiring, genes placed by orthology):
  Orthophosphate is linked to the complex of J0B03_02735 [pstB] + pstA + pstC + J0B03_02750 [pstS] (relation type not given).
  Tungstate is linked to the complex of J0B03_09900 [tupC] + J0B03_09895 [tupB] + J0B03_09880 [tupA]/J0B03_09890 [tupA] (relation type not given).
  L-Glutamine is linked to the complex of J0B03_02920 [glnQ] + J0B03_02925 [glnP] + J0B03_02930 [glnH] (relation type not given).
  Teichoic acid is linked to the complex of J0B03_04350 [tagH] + J0B03_04355 [tagG] (relation type not given).
  Taurine is linked to the complex of J0B03_04780 [tauB] + J0B03_04790 [tauC] + J0B03_04785 [tauA] (relation type not given).
  Alkanesulfonate is linked to the complex of J0B03_04810 [ssuB] + J0B03_04815 [ssuC] + J0B03_04820 [ssuA] (relation type not given).
  Lipo-oligosaccharide is linked to the complex of J0B03_05255 [nodI] + J0B03_05260 [nodJ] (relation type not given).
  Sodium cation is linked to the complex of J0B03_01645 [natA] + J0B03_01640 [natB] (relation type not given).
  Fe3+ is linked to the complex of J0B03_00975 [afuC] + J0B03_00980 [afuB] + J0B03_00985 [afuA] (relation type not given).
  Lipoprotein is linked to the complex of J0B03_07785 [lolD] + J0B03_07780 [lolC_E_F] (relation type not given).
  Ciprofloxacin/Norfloxacin/Moxifloxacin is linked to the complex of J0B03_01790 [fluoroquinolone transport system ATP-binding protein] + J0B03_01795 [fluoroquinolone transport system permease protein] + J0B03_01800 [fluoroquinolone transport system permease protein] (relation type not given).
  Betaine/Choline/L-Proline is linked to the complex of J0B03_00430 [opuA]/J0B03_05110 [opuA]/J0B03_10665 [opuA] + J0B03_00435 [opuBD] group (J0B03_00435 [opuBD], J0B03_00440 [opuBD], J0B03_05105 [opuBD], J0B03_05115 [opuBD], J0B03_10670 [opuBD]) + J0B03_00445 [opuC]/J0B03_05100 [opuC]/J0B03_10675 [opuC] (relation type not given).
  L-Valine/L-Leucine/L-Isoleucine is linked to the complex of J0B03_02625 [livF]/J0B03_03900 [livF] + J0B03_02630 [livG]/J0B03_03905 [livG] + J0B03_02635 [livM]/J0B03_03910 [livM] + J0B03_02640 [livH]/J0B03_03915 [livH] + J0B03_02645 [livK]/J0B03_03920 [livK] (relation type not given).
  D-Methionine is linked to the complex of J0B03_06680 [metN] + J0B03_06675 [metI] + J0B03_06670 [metQ] (relation type not given).
  Oligopeptide is linked to the complex of J0B03_02915 [oppF]/J0B03_03245 [oppF] + J0B03_02910 [oppD]/J0B03_03250 [oppD] + J0B03_02905 [oppC]/J0B03_03255 [oppC] + J0B03_02900 [oppB]/J0B03_03260 [oppB] + J0B03_02895 [oppA]/J0B03_03265 [oppA] (relation type not given).
  Adenosine/Inosine/Uridine is linked to the complex of J0B03_08755 [bmpA] + J0B03_08770 [nupC] + J0B03_08760 [nupA] + J0B03_08765 [nupB] (relation type not given).
  Zinc cation is linked to the complex of J0B03_08920 [znuC] + J0B03_08925 [znuB] + J0B03_08915 [znuA] (relation type not given).
  AI-2/D-Ribose/D-Xylose is linked to the complex of J0B03_04980 [rbsA] + J0B03_04975 [rbsC] + J0B03_04970 [rbsB] (relation type not given).
  Cobalt ion is linked to the complex of cbiQ + J0B03_01750 [cbiM] + J0B03_01740 [cbiO] (relation type not given).
  Nickel is linked to the complex of cbiQ + J0B03_01750 [cbiM] + J0B03_01740 [cbiO] (relation type not given).
  Biotin is linked to J0B03_05855 [bioY] (relation type not given).
  Biotin is linked to the complex of J0B03_06320 [ecfT] + J0B03_06330 [ecfA1] + J0B03_05855 [bioY] + J0B03_06325 [ecfA2] (relation type not given).

Genes:
  J0B03_09880: substrate-binding domain-containing protein [K05772]
  J0B03_09890: substrate-binding domain-containing protein [K05772]
  J0B03_09895: ABC transporter permease [K05773]
  J0B03_09900: phosphate ABC transporter ATP-binding protein [K06857; EC 7.3.2.6]
  J0B03_04785: ABC transporter substrate-binding protein [K15551]
  J0B03_04790: ABC transporter permease [K15552]
  J0B03_04780: ABC transporter ATP-binding protein [K10831; EC 7.6.2.7]
  J0B03_04820: ABC transporter substrate-binding protein [K15553]
  J0B03_04815: ABC transporter permease subunit [K15554]
  J0B03_04810: ABC transporter ATP-binding protein [K15555; EC 7.6.2.14]
  J0B03_00985: extracellular solute-binding protein [K02012]
  J0B03_00980: iron ABC transporter permease [K02011]
  J0B03_00975: ABC transporter ATP-binding protein [K02010; EC 7.2.2.7]
  J0B03_00445: glycine/betaine ABC transporter substrate-binding protein [K05845]
  J0B03_05100: hypothetical protein [K05845]
  J0B03_10675: hypothetical protein [K05845]
  J0B03_00435: ABC transporter permease [K05846]
  J0B03_00440: ABC transporter permease [K05846]
  J0B03_05105: ABC transporter permease subunit [K05846]
  J0B03_05115: ABC transporter permease [K05846]
  J0B03_10670: ABC transporter permease [K05846]
  J0B03_00430: betaine/proline/choline family ABC transporter ATP-binding protein [K05847; EC 7.6.2.9]
  J0B03_05110: ABC transporter ATP-binding protein [K05847; EC 7.6.2.9]
  J0B03_10665: betaine/proline/choline family ABC transporter ATP-binding protein [K05847; EC 7.6.2.9]
  J0B03_08755: BMP family ABC transporter substrate-binding protein [K07335]
  J0B03_08765: ABC transporter permease [K23535]
  J0B03_08770: ABC transporter permease [K23536]
  J0B03_08760: ABC transporter ATP-binding protein [K23537]
  J0B03_04970: sugar ABC transporter substrate-binding protein [K10439]
  J0B03_04975: ABC transporter permease [K10440]
  J0B03_04980: sugar ABC transporter ATP-binding protein [K10441; EC 7.5.2.7]
  J0B03_02750: PstS family phosphate ABC transporter substrate-binding protein [K02040]
  pstC (J0B03_02745): phosphate ABC transporter permease subunit PstC [K02037]
  pstA (J0B03_02740): phosphate ABC transporter permease PstA [K02038]
  J0B03_02735: phosphate ABC transporter ATP-binding protein [K02036; EC 7.3.2.1]
  J0B03_02930: transporter substrate-binding domain-containing protein [K10036]
  J0B03_02925: amino acid ABC transporter permease [K10037]
  J0B03_02920: amino acid ABC transporter ATP-binding protein [K10038; EC 7.4.2.1]
  J0B03_02645: ABC transporter substrate-binding protein [K01999]
  J0B03_03920: ABC transporter substrate-binding protein [K01999]
  J0B03_02640: branched-chain amino acid ABC transporter permease [K01997]
  J0B03_03915: branched-chain amino acid ABC transporter permease [K01997]
  J0B03_02635: branched-chain amino acid ABC transporter permease [K01998]
  J0B03_03910: branched-chain amino acid ABC transporter permease [K01998]
  J0B03_02630: ABC transporter ATP-binding protein [K01995]
  J0B03_03905: ABC transporter ATP-binding protein [K01995]
  J0B03_02625: ABC transporter ATP-binding protein [K01996]
  J0B03_03900: ABC transporter ATP-binding protein [K01996]
  J0B03_06670: MetQ/NlpA family ABC transporter substrate-binding protein [K02073]
  J0B03_06675: ABC transporter permease [K02072]
  J0B03_06680: ATP-binding cassette domain-containing protein [K02071]
  J0B03_02895: peptide ABC transporter substrate-binding protein [K15580]
  J0B03_03265: peptide ABC transporter substrate-binding protein [K15580]
  J0B03_02900: ABC transporter permease [K15581]
  J0B03_03260: ABC transporter permease [K15581]
  J0B03_02905: ABC transporter permease [K15582]
  J0B03_03255: ABC transporter permease [K15582]
  J0B03_02910: ABC transporter ATP-binding protein [K15583]
  J0B03_03250: ABC transporter ATP-binding protein [K15583]
  J0B03_02915: ABC transporter ATP-binding protein [K10823]
  J0B03_03245: ATP-binding cassette domain-containing protein [K10823]
  J0B03_08915: zinc ABC transporter substrate-binding protein [K09815]
  J0B03_08925: metal ABC transporter permease [K09816]
  J0B03_08920: ABC transporter ATP-binding protein [K09817; EC 7.2.2.20]
  J0B03_01750: energy-coupling factor ABC transporter permease [K02007]
  cbiQ (J0B03_01745): cobalt ECF transporter T component CbiQ [K02008]
  J0B03_01740: ATP-binding cassette domain-containing protein [K02006]
  J0B03_05855: biotin transporter BioY [K03523]
  J0B03_06320: energy-coupling factor transporter transmembrane protein EcfT [K16785]
  J0B03_06330: energy-coupling factor transporter ATPase [K16786; EC 7.-.-.-]
  J0B03_06325: energy-coupling factor transporter ATPase [K16787; EC 7.-.-.-]
  J0B03_04355: ABC transporter permease [K09692]
  J0B03_04350: ABC transporter ATP-binding protein [K09693; EC 7.5.2.4]
  J0B03_05260: ABC transporter permease [K09694]
  J0B03_05255: ATP-binding cassette domain-containing protein [K09695]
  J0B03_01640: ABC transporter permease [K09696]
  J0B03_01645: ABC transporter ATP-binding protein [K09697; EC 7.2.2.4]
  J0B03_07780: ABC transporter permease [K09808]
  J0B03_07785: ABC transporter ATP-binding protein [K09810; EC 7.6.2.-]
  J0B03_01800: ABC transporter permease [K16905]
  J0B03_01795: ABC transporter permease [K16906]
  J0B03_01790: ABC transporter ATP-binding protein [K16907; EC 7.6.2.-]
  J0B03_10040: ABC transporter permease [K09811]
  ftsE (J0B03_10035): cell division ATP-binding protein FtsE [K09812]
  J0B03_00145: ABC transporter ATP-binding protein [K18889]
  J0B03_00150: ABC transporter ATP-binding protein [K18890]
  J0B03_04900: ABC transporter ATP-binding protein [K18887]
  J0B03_07250: ABC transporter ATP-binding protein [K18887]
  J0B03_04905: ABC transporter ATP-binding protein [K18888]
  J0B03_07255: ABC transporter ATP-binding protein [K18888]

Name of this pathway: ABC transporters - Alkalibacter rhizosphaerae
KEGG pathway alka02010
Class: Environmental Information Processing > Membrane transport
